Scf00147.g10527 targets
Utricularia gibba, PlantRegMap

Method: promoter scan with the factor's binding motif, no further support

Genes with the motif in their promoter (501):
Scf00006.g1138, Scf00422.g17413, Scf00138.g10194, Scf00031.g3844, Scf00084.g7586, Scf00068.g6671, Scf00802.g21894, Scf00008.g1431, Scf01420.g24771, Scf00487.g18488, Scf00749.g21400, Scf00092.g8049, Scf00197.g12231, Scf00217.g12885, Scf01123.g23818, Scf00652.g20481, Scf00690.g20844, Scf02304.g25775, Scf00394.g16879, Scf00035.g4258, Scf00726.g21189, ctg22219.g27471, Scf00186.g11870, Scf00795.g21825, Scf00108.g8878,
Scf00013.g2056, Scf00057.g5958, Scf03513.g26239, Scf00465.g18114, Scf00012.g1863, Scf00978.g23075, Scf00055.g5800, Scf00107.g8795, Scf00001.g131, Scf00398.g16978, Scf00549.g19330, Scf00021.g2902, Scf01647.g25176, Scf00488.g18497, Scf01237.g24264, Scf00017.g2467, Scf00126.g9748, Scf01029.g23351, Scf00346.g15944, Scf00185.g11808, Scf00005.g1050, Scf00004.g821, Scf01445.g24836, Scf00217.g12886, Scf01244.g24286,
Scf00117.g9310, Scf00035.g4267, Scf00723.g21158, Scf00008.g1386, Scf00010.g1658, Scf03021.g26090, Scf00064.g6487, Scf00163.g11177, Scf01057.g23498, Scf00047.g5234, Scf00257.g13951, Scf00662.g20589, Scf00004.g798, Scf00207.g12591, Scf00397.g16957, Scf00153.g10763, Scf00043.g4955, Scf00604.g20002, Scf00096.g8258, Scf00693.g20868, Scf00117.g9324, Scf00179.g11658, Scf00504.g18718, Scf00179.g11646, Scf00334.g15697,
Scf00042.g4835, Scf00157.g10930, Scf00095.g8224, Scf00021.g2958, Scf00115.g9206, Scf00261.g14055, Scf00069.g6740, Scf04534.g26489, Scf00090.g7935, Scf04285.g26422, Scf01032.g23368, Scf00041.g4779, Scf00477.g18297, Scf00107.g8827, Scf00095.g8223, Scf00224.g13104, Scf00749.g21401, Scf00570.g19596, Scf02603.g25932, Scf00548.g19323, Scf00010.g1602, Scf00047.g5243, Scf00001.g83, Scf00016.g2295, Scf00330.g15612,
Scf00118.g9368, Scf00264.g14112, Scf00545.g19298, Scf00124.g9641, Scf00481.g18362, Scf00042.g4838, Scf00157.g10922, Scf00241.g13567, Scf00157.g10921, Scf00360.g16237, Scf00840.g22159, Scf00137.g10170, Scf00699.g20928, Scf00755.g21456, Scf00516.g18908, Scf00005.g1051, Scf01114.g23780, Scf00146.g10478, Scf01013.g23254, Scf00818.g22011, Scf00725.g21180, Scf00545.g19299, Scf00169.g11372, Scf00182.g11743, Scf00010.g1588,
Scf00139.g10214, Scf00131.g9955, Scf00329.g15598, Scf00101.g8495, Scf00092.g8024, Scf00001.g365, Scf00496.g18632, Scf00326.g15531, Scf00031.g3875, Scf00450.g17892, Scf00404.g17080, Scf00671.g20683, Scf00030.g3801, Scf00061.g6283, Scf00264.g14123, Scf00223.g13076, Scf01422.g24778, Scf00266.g14160, Scf01259.g24326, Scf00257.g13967, Scf00509.g18791, Scf00021.g2901, Scf00888.g22502, Scf00128.g9824, Scf00121.g9479,
Scf00083.g7545, Scf00063.g6353, Scf00329.g15586, Scf00412.g17219, Scf00013.g2002, Scf00061.g6265, Scf00239.g13524, Scf00065.g6510, Scf00251.g13794, Scf01206.g24163, Scf01644.g25172, Scf00602.g19966, Scf00021.g2920, Scf00827.g22069, Scf00192.g12049, Scf00019.g2678, Scf01733.g25289, ctg14824.g27032, Scf00213.g12764, Scf00118.g9369, Scf00008.g1454, Scf00519.g18948, Scf00037.g4375, Scf00112.g9084, Scf00168.g11344,
Scf00376.g16551, Scf00272.g14326, Scf00414.g17249, Scf00355.g16154, Scf00022.g2984, Scf00001.g137, Scf00208.g12612, Scf02918.g26060, Scf00246.g13703, Scf01111.g23762, Scf02817.g26022, Scf03076.g26117, Scf00076.g7133, Scf00239.g13523, Scf00058.g6010, Scf00044.g5000, Scf00043.g4933, Scf00151.g10691, Scf00491.g18558, Scf01066.g23559, Scf00127.g9792, Scf00108.g8854, ctg15699.g27088, Scf00004.g846, Scf02065.g25610,
Scf00218.g12948, Scf00272.g14324, Scf00075.g7041, Scf00920.g22725, Scf00183.g11757, Scf00120.g9459, Scf00911.g22666, Scf00108.g8860, Scf00149.g10609, Scf00151.g10710, Scf00067.g6647, Scf00001.g156, Scf00331.g15645, Scf00058.g6011, ctg28484.g27714, Scf00051.g5541, Scf00563.g19487, Scf00008.g1417, Scf00487.g18487, Scf00844.g22190, Scf00001.g358, Scf00031.g3843, Scf00046.g5168, Scf00257.g13950, Scf00397.g16958,
Scf00776.g21661, Scf00449.g17863, Scf00011.g1818, ctg28310.g27707, Scf00198.g12260, Scf00412.g17220, Scf00045.g5085, Scf00238.g13502, Scf00007.g1216, Scf00294.g14867, Scf00111.g9024, Scf00001.g283, Scf00387.g16761, Scf00329.g15601, Scf00035.g4207, Scf00301.g15024, Scf00027.g3492, Scf00034.g4128, Scf00264.g14113, Scf00001.g169, Scf00207.g12588, Scf00459.g18049, Scf01026.g23333, Scf00142.g10363, Scf01141.g23910,
ctg28484.g27715, ctg28786.g27728, Scf00194.g12128, Scf01139.g23895, Scf00029.g3664, Scf00068.g6670, Scf00012.g1845, Scf00030.g3800, Scf00095.g8213, Scf02303.g25771, Scf04640.g26517, Scf00487.g18484, Scf00044.g5002, Scf00199.g12299, Scf00028.g3560, ctg13138.g26901, Scf00073.g6940, Scf00023.g3105, Scf00799.g21858, Scf00258.g13977, Scf00124.g9640, Scf00094.g8163, Scf00021.g2881, Scf00421.g17381, ctg41698.g28121,
Scf00077.g7146, Scf00854.g22285, Scf02461.g25862, Scf00099.g8399, Scf00969.g23028, Scf00642.g20384, Scf00401.g17028, Scf00166.g11265, Scf00400.g16997, Scf00031.g3876, Scf00480.g18342, Scf00012.g1822, Scf00227.g13186, Scf00095.g8227, Scf00115.g9180, Scf00266.g14163, Scf00060.g6178, Scf00019.g2694, Scf00608.g20046, Scf00172.g11451, Scf00053.g5659, Scf00604.g20003, Scf00007.g1311, Scf00185.g11807, Scf03524.g26243,
Scf00977.g23073, Scf00079.g7269, Scf00015.g2252, Scf00538.g19182, Scf00710.g21043, Scf00118.g9362, Scf00209.g12641, Scf00217.g12890, Scf00293.g14836, Scf00598.g19923, Scf02083.g25628, Scf00012.g1821, Scf00115.g9207, Scf00090.g7927, Scf00015.g2253, Scf00240.g13546, Scf00001.g88, Scf00257.g13968, Scf00080.g7339, Scf01631.g25157, Scf00011.g1723, Scf00016.g2294, Scf01451.g24842, Scf00314.g15286, Scf00254.g13891,
Scf04534.g26488, Scf00016.g2362, Scf00950.g22902, Scf00250.g13789, ctg17196.g27177, Scf00489.g18532, Scf00019.g2750, Scf00371.g16458, Scf00623.g20178, Scf00250.g13783, Scf00018.g2628, Scf00017.g2441, Scf00062.g6350, Scf00433.g17597, Scf00284.g14627, Scf00578.g19699, Scf00326.g15533, Scf00008.g1440, Scf00086.g7683, Scf01140.g23901, Scf01276.g24384, Scf00758.g21486, Scf00854.g22284, Scf00002.g499, Scf00006.g1129,
Scf00082.g7455, Scf00640.g20356, Scf00092.g8022, Scf00060.g6199, Scf00208.g12616, Scf00453.g17929, Scf00147.g10500, Scf03076.g26118, Scf00150.g10662, Scf00236.g13441, Scf00113.g9091, Scf00241.g13566, Scf00432.g17572, Scf00008.g1381, Scf00406.g17119, Scf00138.g10209, Scf00385.g16724, Scf00264.g14122, Scf00625.g20191, Scf01139.g23894, Scf01511.g24973, Scf00008.g1375, Scf00001.g138, Scf00099.g8418, Scf00028.g3536,
Scf00031.g3923, Scf00014.g2120, Scf01707.g25261, Scf00457.g18013, Scf00003.g681, Scf00757.g21468, Scf00024.g3171, Scf00517.g18926, Scf00311.g15224, Scf00019.g2648, Scf00234.g13382, Scf02481.g25879, Scf00006.g1081, Scf00017.g2466, Scf00161.g11068, Scf00065.g6513, Scf01420.g24770, Scf00313.g15257, Scf00462.g18078, Scf00023.g3128, Scf00047.g5242, Scf00250.g13790, Scf00776.g21660, Scf00188.g11917, Scf00108.g8879,
Scf00043.g4932, Scf01020.g23297, Scf00481.g18355, Scf00206.g12542, ctg17665.g27205, Scf00744.g21358, Scf00545.g19295, Scf00466.g18133, Scf00110.g8976, Scf00193.g12100, Scf00060.g6171, Scf00572.g19623, Scf00135.g10107, Scf00476.g18286, Scf00758.g21487, Scf01223.g24222, Scf00209.g12634, Scf00007.g1222, Scf00115.g9181, Scf00028.g3537, Scf00272.g14325, Scf00841.g22166, Scf00450.g17891, Scf00061.g6266, Scf00279.g14495,
Scf00134.g10092, Scf03863.g26311, Scf00033.g4092, Scf00026.g3359, Scf00351.g16056, Scf00018.g2627, Scf00638.g20324, Scf00259.g13990, Scf00882.g22464, Scf01312.g24478, Scf00096.g8234, Scf01282.g24404, Scf00158.g10942, Scf00265.g14148, Scf00466.g18134, Scf00042.g4828, Scf00015.g2257, Scf00137.g10171, Scf00031.g3894, Scf00352.g16092, Scf00001.g78, Scf00148.g10555, Scf04747.g26550, Scf00920.g22724, ctg26651.g27652,
Scf00593.g19877, Scf00536.g19151, Scf00202.g12410, Scf00004.g841, Scf02161.g25693, Scf00034.g4112, Scf00068.g6658, Scf00882.g22463, Scf00386.g16740, Scf00642.g20381, Scf00540.g19200, Scf00504.g18719, Scf01946.g25511, Scf00067.g6652, Scf00319.g15389, Scf00053.g5652, Scf00188.g11930, Scf00286.g14673, Scf00735.g21272, Scf00166.g11256, Scf00169.g11383, Scf00708.g21019, Scf00002.g573, Scf03574.g26256, Scf01255.g24313,
Scf00334.g15699, Scf00609.g20052, Scf01458.g24851, Scf00465.g18121, Scf00888.g22503, Scf00004.g842, Scf00018.g2589, Scf00001.g158, Scf00513.g18864, Scf00195.g12146, Scf00785.g21736, Scf01141.g23911, Scf00259.g14002, Scf00487.g18471, ctg22086.g27467, Scf00337.g15762, Scf00642.g20382, Scf00662.g20590, Scf00240.g13543, Scf00294.g14866, Scf00107.g8792, Scf01458.g24853, Scf00838.g22133, Scf00173.g11500, Scf00195.g12150,
Scf00035.g4201
